Organism: Pseudaminobacter soli (ex Li et al. 2025). Proteins placed by automatic annotation (unreviewed entries).

Sub-pathway: acetoacetate and fumarate from L-phenylalanine
Step 1 of 6: phenylalanine 4-monooxygenase (EC 1.14.16.1). Genes: phhA (C7I85_22550, A0A2P7S4R9)
  (6R)-L-erythro-5,6,7,8-tetrahydrobiopterin + L-phenylalanine + O2 = (4aS,6R)-4a-hydroxy-L-erythro-5,6,7,8-tetrahydrobiopterin + L-tyrosine [RHEA:20273]
Step 4 of 6: homogentisate 1,2-dioxygenase (EC 1.13.11.5). Genes: hmgA (C7I85_19145, A0A2P7S7V9)
  homogentisate + O2 = 4-maleylacetoacetate + H(+) [RHEA:15449]

Pathway: L-phenylalanine degradation (amino-acid degradation) in Pseudaminobacter soli (ex Li et al. 2025).
